Lipoprotein biosynthesis (signal peptide cleavage) in Nocardiopsis aegyptia

Class: Protein modification. Proteins placed by automatic annotation (unreviewed entries).

Other members. Genes: lspA (HNR10_001173, A0A7Z0EJJ3)
